SPTBN2
Organism: Homo sapiens
Evidence: text mining, prediction, high-throughput screens or automatic expansion of pathway diagrams; not curated as such by hand
Identifier: O15020
Protein name: Spectrin beta chain, non-erythrocytic 2

Text-mined or predicted regulation:
EGF (Pro-epidermal growth factor) acts on SPTBN2 [BEL-Large-Corpus; PMID 17081983]
Transcription factors without a cited paper, each regulates transcription of SPTBN2: CTCF, E2F1, EGR1, ESR1, ETS1, FOXA1, GATA2, GATA3, HNF4A, PRDM14, SOX2, STAT1, ZNF263 [PAZAR, DoRothEA confidence D]; EHF, SREBF2 [ARACNe-GTEx, ReMap, DoRothEA confidence C]; MBD3, MNT, SOX9 [ReMap, DoRothEA confidence D]; TFAP2C [ARACNe-GTEx, PAZAR, DoRothEA confidence D]
Phosphorylation at Ser2171 by EGF [BEL-Large-Corpus; PMID 17081983]